# Citrate cycle (TCA cycle) - Bacteroides caecimuris
KEGG pathway bcae00020
Organism: Bacteroides caecimuris (Prokaryotes > Bacteria > Bacteroidota > Bacteroides)
Derived from the reference map by orthology, which does not show that the pathway is active here.
Only part of this genome's gene assignments is listed here.
Class: Metabolism > Carbohydrate metabolism

Citrate cycle, first carbon oxidation, oxaloacetate => 2-oxoglutarate (module M00010, complete in this genome)
Step 1: Oxaloacetate + Acetyl-CoA <=> Citrate. Citrate + CoA <=> Acetyl-CoA + H2O + Oxaloacetate (R00351, EC 2.3.3.5). Catalysed by 2-methylcitrate synthase: A4V03_13480.
Step 2: Citrate <=> Isocitrate. Citrate <=> cis-Aconitate + H2O (R01325, EC 4.2.1.3). Catalysed by aconitate hydratase A / 2-methylisocitrate dehydratase: A4V03_13490. Then: Isocitrate <=> cis-Aconitate + H2O (R01900, EC 4.2.1.3). Catalysed by aconitate hydratase A / 2-methylisocitrate dehydratase: A4V03_13490. Alternatively: Citrate <=> Isocitrate (R01324, EC 4.2.1.3). Catalysed by aconitate hydratase A / 2-methylisocitrate dehydratase: A4V03_13490.
Step 3: Isocitrate => 2-Oxoglutarate. Isocitrate + NADP+ <=> Oxalosuccinate + NADPH + H+ (R01899, EC 1.1.1.42). Catalysed by isocitrate dehydrogenase: A4V03_13485. Then: Oxalosuccinate <=> 2-Oxoglutarate + CO2 (R00268, EC 1.1.1.42). Catalysed by isocitrate dehydrogenase: A4V03_13485. Alternatively: Isocitrate + NADP+ <=> 2-Oxoglutarate + CO2 + NADPH + H+ (R00267, EC 1.1.1.42). Catalysed by isocitrate dehydrogenase: A4V03_13485.

Citrate cycle (TCA cycle, Krebs cycle) (module M00009, partly present)
Step 1: Acetyl-CoA + Oxaloacetate <=> Citrate. Reaction R00351 (A4V03_13480), as in step 1 of module M00010.
Step 2: Citrate <=> Isocitrate. Reaction R01325 (A4V03_13490), as in step 2 of module M00010. Then: Reaction R01900 (A4V03_13490), as in step 2 of module M00010. Alternatively: Reaction R01324 (A4V03_13490), as in step 2 of module M00010.
Step 3: Isocitrate => 2-Oxoglutarate. Reaction R01899 (A4V03_13485), as in step 3 of module M00010. Then: Reaction R00268 (A4V03_13485), as in step 3 of module M00010. Alternatively: Reaction R00267 (A4V03_13485), as in step 3 of module M00010.
Step 4: 2-Oxoglutarate + Enzyme N6-(lipoyl)lysine => [Dihydrolipoyllysine-residue succinyltransferase] S-succinyldihydrolipoyllysine. Reaction R00621 then R03316 or R01700.
Step 5: [Dihydrolipoyllysine-residue succinyltransferase] S-succinyldihydrolipoyllysine <=> Succinyl-CoA + Enzyme N6-(dihydrolipoyl)lysine. Reaction R02570.
Step 6: Enzyme N6-(dihydrolipoyl)lysine <=> Enzyme N6-(lipoyl)lysine. Enzyme N6-(dihydrolipoyl)lysine + NAD+ <=> Enzyme N6-(lipoyl)lysine + NADH + H+ (R07618, EC 1.8.1.4). Catalysed by dihydrolipoyl dehydrogenase: A4V03_18325.
  Alternative to steps 4-5: 2-Oxoglutarate <=> Succinyl-CoA. 2 Reduced ferredoxin + Succinyl-CoA + CO2 + 2 H+ <=> 2 Oxidized ferredoxin + 2-Oxoglutarate + CoA (R01197, EC 1.2.7.11, 1.2.7.3). Catalysed by 2-oxoglutarate/2-oxoacid ferredoxin oxidoreductase subunit alpha: A4V03_06475, A4V03_17365; 2-oxoglutarate/2-oxoacid ferredoxin oxidoreductase subunit beta: A4V03_06470, A4V03_17370; 2-oxoglutarate ferredoxin oxidoreductase subunit delta: A4V03_06480; 2-oxoglutarate ferredoxin oxidoreductase subunit gamma: A4V03_06465.
Step 7: Succinyl-CoA <=> Succinate. Reaction R00405 or R00432 or R00727 or R10343.
Step 8: Succinate <=> Fumarate. Quinone + Succinate <=> Hydroquinone + Fumarate (R02164, EC 1.3.5.1). Catalysed by succinate dehydrogenase flavoprotein subunit: sdhA (A4V03_17825); succinate dehydrogenase iron-sulfur subunit: A4V03_17830; succinate dehydrogenase cytochrome b subunit: A4V03_17820.
Step 9: Fumarate <=> (S)-Malate. (S)-Malate <=> Fumarate + H2O (R01082, EC 4.2.1.2). Catalysed by fumarate hydratase, class I: A4V03_14265.
Step 10: (S)-Malate <=> Oxaloacetate. (S)-Malate + NAD+ <=> Oxaloacetate + NADH + H+ (R00342, EC 1.1.1.37). Catalysed by malate dehydrogenase: A4V03_01535, A4V03_15615.

Further reactions
  Pyruvate <=> Acetyl-CoA. 2 Reduced ferredoxin + Acetyl-CoA + CO2 + 2 H+ <=> 2 Oxidized ferredoxin + Pyruvate + CoA (R01196, EC 1.2.7.1, 1.2.7.11). Catalysed by 2-oxoglutarate/2-oxoacid ferredoxin oxidoreductase subunit alpha: A4V03_06475, A4V03_17365; 2-oxoglutarate/2-oxoacid ferredoxin oxidoreductase subunit beta: A4V03_06470, A4V03_17370; pyruvate-ferredoxin/flavodoxin oxidoreductase: A4V03_12595.
  Oxaloacetate => Phosphoenolpyruvate. ATP + Oxaloacetate <=> ADP + Phosphoenolpyruvate + CO2 (R00341, EC 4.1.1.49). Catalysed by phosphoenolpyruvate carboxykinase (ATP): A4V03_16715.
  Pyruvate => Oxaloacetate. ATP + Pyruvate + HCO3- <=> ADP + Orthophosphate + Oxaloacetate (R00344, EC 6.4.1.1). Catalysed by pyruvate carboxylase subunit B: A4V03_12475, A4V03_17835.

Modules complete in this genome
  Citrate cycle, first carbon oxidation, oxaloacetate => 2-oxoglutarate (M00010)
  Gluconeogenesis, oxaloacetate => fructose-6P (M00003)
  Pyruvate oxidation, pyruvate => acetyl-CoA (M00307)
